A KEGG organism pathway
Organism: Streptomyces finlayi (Prokaryotes > Bacteria > Actinomycetota > Streptomyces)
Projected from a reference pathway through KEGG orthologs, so not all of it need apply to this organism.

## Reaction sequence 1
(1) Propanoyl-CoA => (S)-Methylmalonyl-CoA. ATP + Propanoyl-CoA + HCO3- <=> ADP + Orthophosphate + (S)-Methylmalonyl-CoA (R01859, EC 6.4.1.3). Catalysed by acetyl-CoA/propionyl-CoA/long-chain acyl-CoA carboxylase, biotin carboxylase, biotin carboxyl carrier protein: F0344_12820; propionyl-CoA/long-chain acyl-CoA carboxylase carboxyl transferase subunit: F0344_12800; acyl-CoA carboxylase epsilon subunit: F0344_12805.
(2) (S)-Methylmalonyl-CoA => (R)-Methylmalonyl-CoA. (R)-Methylmalonyl-CoA <=> (S)-Methylmalonyl-CoA (R02765, EC 5.1.99.1). Catalysed by methylmalonyl-CoA/ethylmalonyl-CoA epimerase: mce (F0344_09820).
(3) (R)-Methylmalonyl-CoA <=> Succinyl-CoA (R00833, EC 5.4.99.2). Catalysed by methylmalonyl-CoA mutase: scpA (F0344_33455), F0344_33460; methylmalonyl-CoA mutase, N-terminal domain: F0344_13110.

## Reaction sequence 2 (genes listed for only part of it)
(1) Acetyl-CoA + Oxaloacetate <=> Citrate. Citrate + CoA <=> Acetyl-CoA + H2O + Oxaloacetate (R00351, EC 2.3.3.1). Catalysed by citrate synthase: F0344_14820, F0344_23660.
(2) Citrate <=> cis-Aconitate. Citrate <=> cis-Aconitate + H2O (R01325, EC 4.2.1.3). Catalysed by aconitate hydratase: acnA (F0344_05645).
(3) cis-Aconitate <=> Isocitrate. Isocitrate <=> cis-Aconitate + H2O (R01900, EC 4.2.1.3). Catalysed by aconitate hydratase: acnA.
(4) Isocitrate => Glyoxylate. Reaction R00479. No gene is listed for this step.
(5) Acetyl-CoA + Glyoxylate <=> (S)-Malate. (S)-Malate + CoA <=> Acetyl-CoA + H2O + Glyoxylate (R00472, EC 2.3.3.9). Catalysed by malate synthase: F0344_04380.
(6) (S)-Malate <=> Oxaloacetate. (S)-Malate + NAD+ <=> Oxaloacetate + NADH + H+ (R00342, EC 1.1.1.37). Catalysed by malate dehydrogenase: F0344_13325.

## Further reactions
* Acetyl-CoA => Acetoacetyl-CoA. 2 Acetyl-CoA <=> CoA + Acetoacetyl-CoA (R00238, EC 2.3.1.9). Catalysed by acetyl-CoA C-acetyltransferase: F0344_02850, F0344_04965, F0344_09815, F0344_20900, F0344_21955, F0344_33675.
* (2S)-Ethylmalonyl-CoA <=> (2R)-Ethylmalonyl-CoA (R09979, EC 5.1.99.1). Catalysed by methylmalonyl-CoA/ethylmalonyl-CoA epimerase: mce.
* (2R)-Ethylmalonyl-CoA <=> (2S)-Methylsuccinyl-CoA (R09292, EC 5.4.99.63). Catalysed by ethylmalonyl-CoA mutase: F0344_03865.
* 2-Phosphoglycolate => Glycolate. 2-Phosphoglycolate + H2O <=> Glycolate + Orthophosphate (R01334, EC 3.1.3.18). Catalysed by phosphoglycolate phosphatase: F0344_15130.
* Glycolate + Oxygen <=> Glyoxylate + Hydrogen peroxide (R00475, EC 1.1.3.15). Catalysed by glycolate dehydrogenase FAD-linked subunit: F0344_22835, F0344_35075.
* Hydrogen peroxide => Oxygen. 2 Hydrogen peroxide <=> Oxygen + 2 H2O (R00009, EC 1.11.1.6). Catalysed by catalase: F0344_01410, F0344_04485, F0344_10985.
* Glycine => L-Serine. 5,10-Methylenetetrahydrofolate + Glycine + H2O <=> Tetrahydrofolate + L-Serine (R00945, EC 2.1.2.1). Catalysed by glycine hydroxymethyltransferase: F0344_09455, F0344_09970.
* Glycine => Ammonia. Glycine + Tetrahydrofolate + NAD+ <=> 5,10-Methylenetetrahydrofolate + Ammonia + CO2 + NADH + H+ (R01221, EC 1.4.1.27). Catalysed by glycine cleavage system P protein (glycine dehydrogenase): gcvP (F0344_31590); dihydrolipoyl dehydrogenase: lpdA (F0344_27510), lpdA (F0344_33110); glycine cleavage system T protein (aminomethyltransferase): gcvT (F0344_09445); glycine cleavage system H protein: gcvH (F0344_09450).
* Glyoxylate => 2-Hydroxy-3-oxopropanoate. 2 Glyoxylate <=> 2-Hydroxy-3-oxopropanoate + CO2 (R00013, EC 4.1.1.47). Catalysed by tartronate-semialdehyde synthase: gcl (F0344_04490).
* 2-Oxoglutarate + Glyoxylate => 2-Hydroxy-3-oxoadipate. 2-Hydroxy-3-oxoadipate + CO2 <=> 2-Oxoglutarate + Glyoxylate (R00474, EC 2.2.1.5). Catalysed by multifunctional 2-oxoglutarate metabolism enzyme: F0344_10440.
* Glycolate => Glyoxylate. Glycolate + Acceptor <=> Glyoxylate + Reduced acceptor (R00476, EC 1.1.99.14). Catalysed by glycolate dehydrogenase FAD-linked subunit: F0344_22835, F0344_35075.
* L-Glutamate => L-Glutamine. ATP + L-Glutamate + Ammonia <=> ADP + Orthophosphate + L-Glutamine (R00253, EC 6.3.1.2). Catalysed by glutamine synthetase: F0344_19700, glnA (F0344_27165), F0344_27360, glnA (F0344_27435), F0344_30420.
* Hydroxypyruvate <=> 2-Hydroxy-3-oxopropanoate (R01394, EC 5.3.1.22). Catalysed by hydroxypyruvate isomerase: F0344_04475.
* D-Glycerate <=> 2-Hydroxy-3-oxopropanoate. D-Glycerate + NAD+ <=> 2-Hydroxy-3-oxopropanoate + NADH + H+ (R01745, EC 1.1.1.60). Catalysed by 2-hydroxy-3-oxopropionate reductase: F0344_04480.
* D-Glycerate <=> 2-Hydroxy-3-oxopropanoate. D-Glycerate + NADP+ <=> 2-Hydroxy-3-oxopropanoate + NADPH + H+ (R01747, EC 1.1.1.60). Catalysed by 2-hydroxy-3-oxopropionate reductase: F0344_04480.
* D-Glycerate => 2-Phospho-D-glycerate. D-Glycerate + ATP <=> 2-Phospho-D-glycerate + ADP (R08572, EC 2.7.1.165). Catalysed by glycerate 2-kinase: F0344_03925.
* Acetate => Acetyl-CoA. ATP + Acetate + CoA <=> AMP + Diphosphate + Acetyl-CoA (R00235, EC 6.2.1.1). Catalysed by acetyl-CoA synthetase: acsA (F0344_04260), F0344_04515, acs (F0344_19465).
* 4-Hydroxy-2-oxoglutarate <=> Pyruvate + Glyoxylate (R00470, EC 4.1.3.42). Catalysed by 2-dehydro-3-deoxyphosphogluconate aldolase / (4S)-4-hydroxy-2-oxoglutarate aldolase: eda (F0344_26900).
* N-Formylderivatives => Formate. 10-Formyltetrahydrofolate + H2O <=> Formate + Tetrahydrofolate (R00944, EC 3.5.1.10). Catalysed by formyltetrahydrofolate deformylase: purU (F0344_14750).

## Compounds on the reference map, across all species
Oxygen; CO2; Ammonia; Pyruvate; Acetyl-CoA; L-Glutamate; 2-Oxoglutarate; Hydrogen peroxide; Acetate; Oxaloacetate; Glycine; Succinate; Glyoxylate; Formate; L-Glutamine; L-Serine; Succinyl-CoA; Propanoyl-CoA; Glycerone phosphate; Butanoyl-CoA; (S)-Malate; Citrate; Glycolate; Hydroxypyruvate; 3-Phospho-D-glycerate; Oxalate; D-Glycerate; Glycolaldehyde; Isocitrate; Oxalyl-CoA; Acetoacetyl-CoA; cis-Aconitate; meso-Tartaric acid; 2-Phospho-D-glycerate; (S)-Methylmalonyl-CoA; Formyl-CoA; Crotonoyl-CoA; Pentanoyl-CoA; (R,R)-Tartaric acid; Dihydroxyfumarate; 2-Phosphoglycolate; 4-Hydroxy-2-oxoglutarate; 2-Hydroxy-3-oxopropanoate; D-Ribulose 1,5-bisphosphate; (R)-Methylmalonyl-CoA; Ethylene glycol; Mesaconate; 3-Ethylmalate; 3-Oxalomalate; 3-Propylmalate; Formyl phosphate; 2-Hydroxy-3-oxoadipate; 2-Hydroxy-3-oxosuccinate; trans-2,3-Epoxysuccinate; (R)-3-Hydroxybutanoyl-CoA; L-threo-3-Methylaspartate; L-Malyl-CoA; L-erythro-3-Methylmalyl-CoA; 2-Methylfumaryl-CoA; N-Formylderivatives; (2S)-Ethylmalonyl-CoA; (2S)-Methylsuccinyl-CoA; (2R)-Ethylmalonyl-CoA; D-Ribulose 1-phosphate

This pathway is Glyoxylate and dicarboxylate metabolism - Streptomyces finlayi.
KEGG pathway sfiy00630
Class: Metabolism > Carbohydrate metabolism

## Modules complete in this genome
* Propanoyl-CoA metabolism, propanoyl-CoA => succinyl-CoA (M00741)
* Glycine cleavage system (M00621)

## Related pathways
* Glycolysis / Gluconeogenesis; Citrate cycle (TCA cycle); Pentose phosphate pathway; Ascorbate and aldarate metabolism; Fatty acid degradation; Purine metabolism; Alanine, aspartate and glutamate metabolism; Glycine, serine and threonine metabolism; Pyruvate metabolism; Carbon fixation by Calvin cycle; Vitamin B6 metabolism; Nitrogen metabolism
